S-adenosylmethioninamine biosynthesis in Leiothrix lutea

Class: Amine and polyamine biosynthesis. Proteins placed by automatic annotation (unreviewed entries).

Sub-pathway: S-adenosylmethioninamine from S-adenosyl-L-methionine
Step 1 of 1: adenosylmethionine decarboxylase (EC 4.1.1.50). Genes: Amd1 (LEILUT_R06235, A0A7L1ZFV4)
  S-adenosyl-L-methionine + H(+) = S-adenosyl 3-(methylsulfanyl)propylamine + CO2 [RHEA:15981]
